Glutathione metabolism in Panicum hallii var. hallii

Class: Sulfur metabolism. Proteins placed by automatic annotation (unreviewed entries).

Member: gamma-glutamyltransferase (EC 2.3.2.2); glutathione gamma-glutamate hydrolase (EC 3.4.19.13). Genes: GQ55_7G166400 (A0A2T7CVW9)
  an N-terminal (5-L-glutamyl)-[peptide] + an alpha-amino acid = 5-L-glutamyl amino acid + an N-terminal L-alpha-aminoacyl-[peptide] [RHEA:23904]
  glutathione + H2O = L-cysteinylglycine + L-glutamate [RHEA:28807]
  an S-substituted glutathione + H2O = an S-substituted L-cysteinylglycine + L-glutamate [RHEA:59468]
Member: gamma-glutamyltransferase (EC 2.3.2.2); glutathione gamma-glutamate hydrolase (EC 3.4.19.13). Genes: GQ55_5G478800 (A0A2T7DR57)
  an N-terminal (5-L-glutamyl)-[peptide] + an alpha-amino acid = 5-L-glutamyl amino acid + an N-terminal L-alpha-aminoacyl-[peptide] [RHEA:23904]
  an S-substituted glutathione + H2O = an S-substituted L-cysteinylglycine + L-glutamate [RHEA:59468]
  glutathione + H2O = L-cysteinylglycine + L-glutamate [RHEA:28807]
